Malonyl-CoA biosynthesis in Neisseria canis

Class: Lipid metabolism. Proteins placed by automatic annotation (unreviewed entries).

Sub-pathway: malonyl-CoA from acetyl-CoA
Step 1 of 1: biotin carboxylase (EC 6.3.4.14). Genes: accC (NCTC10296_01189, A0A448D820)
  N(6)-biotinyl-L-lysyl-[protein] + hydrogencarbonate + ATP = N(6)-carboxybiotinyl-L-lysyl-[protein] + ADP + phosphate + H(+) [RHEA:13501]
Step 1 of 1: acetyl-CoA carboxytransferase (EC 2.1.3.15). Genes: accD (NCTC10296_00295, A0A448D5G7), accA (NCTC10296_01270, A0A448D860)
  N(6)-carboxybiotinyl-L-lysyl-[protein] + acetyl-CoA = N(6)-biotinyl-L-lysyl-[protein] + malonyl-CoA [RHEA:54728]
